A KEGG organism pathway
Organism: Chthonomonas calidirosea (Prokaryotes > Bacteria > Armatimonadota > Chthonomonas)
Derived from the reference map by orthology, which does not show that the pathway is active here.

Reaction sequence 1 (genes listed for only part of it):
Step 1: Triacylglycerol => 1,2-Diacyl-sn-glycerol. Triacylglycerol + H2O <=> 1,2-Diacyl-sn-glycerol + Fatty acid (R02250, EC 3.1.1.3). Catalysed by triacylglycerol lipase: CCALI_00339.
Step 2: 1,2-Diacyl-sn-glycerol => 1-Acylglycerol. 1,2-Diacyl-sn-glycerol + H2O <=> 1-Acylglycerol + Fatty acid (R02687, EC 3.1.1.3). Catalysed by triacylglycerol lipase: CCALI_00339.
Step 3: 1-Acylglycerol => Glycerol. Reaction R01351. No gene is listed for this step.

Further reactions:
- 1-Acyl-sn-glycerol 3-phosphate => Phosphatidate. Phosphatidate + CoA <=> 1-Acyl-sn-glycerol 3-phosphate + Acyl-CoA (R02241, EC 2.3.1.51). Catalysed by 1-acyl-sn-glycerol-3-phosphate acyltransferase: CCALI_01653, CCALI_02615.
- Acyl phosphate + sn-Glycerol 3-phosphate => 1-Acyl-sn-glycerol 3-phosphate. Acyl phosphate + sn-Glycerol 3-phosphate <=> 1-Acyl-sn-glycerol 3-phosphate + Orthophosphate (R12241, EC 2.3.1.275). Catalysed by acyl phosphate:glycerol-3-phosphate acyltransferase: CCALI_00658.
- 1,2-Diacyl-sn-glycerol => Phosphatidate. ATP + 1,2-Diacyl-sn-glycerol <=> ADP + Phosphatidate (R02240, EC 2.7.1.107). Catalysed by diacylglycerol kinase (ATP): CCALI_00983.
- Digalactosyl-diacylglycerol => 1,2-Diacyl-3-beta-D-galactosyl-sn-glycerol. Digalactosyl-diacylglycerol + H2O <=> 1,2-Diacyl-3-beta-D-galactosyl-sn-glycerol + D-Galactose (R04470, EC 3.2.1.22). Catalysed by alpha-galactosidase: CCALI_01571.
- 1,2-Diacyl-sn-glycerol => 1,2-Diacyl-3-alpha-D-glucosyl-sn-glycerol. UDP-glucose + 1,2-Diacyl-sn-glycerol <=> UDP + 1,2-Diacyl-3-alpha-D-glucosyl-sn-glycerol (R10850, EC 2.4.1.337). Catalysed by 1,2-diacylglycerol 3-alpha-glucosyltransferase: CCALI_02181, CCALI_02532.
- D-Glycerate => 2-Phospho-D-glycerate. D-Glycerate + ATP <=> 2-Phospho-D-glycerate + ADP (R08572, EC 2.7.1.165). Catalysed by glycerate 2-kinase: CCALI_01412.
- Acyl-[acyl-carrier protein] => Acyl phosphate. Acyl-[acyl-carrier protein] + Orthophosphate <=> Acyl phosphate + Acyl-carrier protein (R12240, EC 2.3.1.274). Catalysed by phosphate acyltransferase: CCALI_00241.

The pathway described above: Glycerolipid metabolism - Chthonomonas calidirosea
KEGG pathway ccz00561
Class: Metabolism > Lipid metabolism
